Pathway: Oxidative phosphorylation - Xylophilus sp. GOD-11R
KEGG pathway xyg00190
Organism: Xylophilus sp. GOD-11R (Prokaryotes > Bacteria > Betaproteobacteria > Xylophilus)
The steps and any description are KEGG's general ones. This genome's genes are matched to them by orthology.
Class: Metabolism > Energy metabolism

[Reactions]
* Succinate + Quinone => Fumarate + Hydroquinone. Quinone + Succinate <=> Hydroquinone + Fumarate (R02164, EC 1.3.5.1). Catalysed by succinate dehydrogenase flavoprotein subunit: sdhA (R9X41_07725); succinate dehydrogenase iron-sulfur subunit: R9X41_07720; succinate dehydrogenase cytochrome b subunit: sdhC (R9X41_07735); succinate dehydrogenase membrane anchor subunit: sdhD (R9X41_07730).
* Ubiquinone + NADH + H+ => Ubiquinol + NAD+. Ubiquinone + NADH + H+ + 4 H+ <=> Ubiquinol + NAD+ + 4 H+ (R11945, EC 7.1.1.2). Catalysed by NADH-quinone oxidoreductase subunit A: R9X41_10715; NADH-quinone oxidoreductase subunit B: R9X41_10720; NADH-quinone oxidoreductase subunit C: R9X41_10725; NADH-quinone oxidoreductase subunit D: R9X41_10730; NADH-quinone oxidoreductase subunit E: R9X41_10735; NADH-quinone oxidoreductase subunit F: nuoF (R9X41_10740); NADH-quinone oxidoreductase subunit G: nuoG (R9X41_10745); NADH-quinone oxidoreductase subunit H: nuoH (R9X41_10750); NADH-quinone oxidoreductase subunit I: nuoI (R9X41_10755); NADH-quinone oxidoreductase subunit J: R9X41_10760; NADH-quinone oxidoreductase subunit K: nuoK (R9X41_10765); NADH-quinone oxidoreductase subunit L: nuoL (R9X41_10770); NADH-quinone oxidoreductase subunit M: R9X41_10775; NADH-quinone oxidoreductase subunit N: nuoN (R9X41_10780).

[Other genes on the map]
* R9X41_11205: NAD(P)/FAD-dependent oxidoreductase [K03885; EC 1.6.5.9]
* petA (R9X41_02885): ubiquinol-cytochrome c reductase iron-sulfur subunit [K00411; EC 7.1.1.8]
* R9X41_02890: cytochrome bc complex cytochrome b subunit [K00412]
* R9X41_02895: cytochrome c1 [K00413]
* cyoE (R9X41_21035): heme o synthase [K02257; EC 2.5.1.141]
* cyoD (R9X41_12080): cytochrome o ubiquinol oxidase subunit IV [K02300]
* R9X41_21060: cytochrome c oxidase subunit 3 [K02276; EC 7.1.1.9]
* ctaD (R9X41_21080): cytochrome c oxidase subunit I [K02274; EC 7.1.1.9]
* R9X41_17080: cbb3-type cytochrome c oxidase subunit I [K15408; EC 7.1.1.9]
* coxB (R9X41_21085): cytochrome c oxidase subunit II [K02275; EC 7.1.1.9]
* R9X41_17085: c-type cytochrome [K02275; EC 7.1.1.9]
* R9X41_21070: cytochrome c oxidase assembly protein [K02258]
* R9X41_21040: COX15/CtaA family protein [K02259; EC 1.17.99.9]
* cyoC (R9X41_12085): cytochrome o ubiquinol oxidase subunit III [K02299]
* cyoB (R9X41_12090): cytochrome o ubiquinol oxidase subunit I [K02298; EC 7.1.1.3]
* cyoA (R9X41_12095): ubiquinol oxidase subunit II [K02297; EC 7.1.1.3]
* R9X41_05470: cytochrome ubiquinol oxidase subunit I [K00425; EC 7.1.1.7]
* cydB (R9X41_05475): cytochrome d ubiquinol oxidase subunit II [K00426; EC 7.1.1.7]
* cydX (R9X41_05480): cytochrome bd-I oxidase subunit CydX [K00424; EC 7.1.1.7]
* R9X41_05515: c-type cytochrome [K08738]
* R9X41_07885: c-type cytochrome [K08738]
* R9X41_09310: c-type cytochrome [K08738]
* atpA (R9X41_21945): F0F1 ATP synthase subunit alpha [K02111; EC 7.1.2.2, 7.2.2.1]
* atpD (R9X41_21935): F0F1 ATP synthase subunit beta [K02112; EC 7.1.2.2, 7.2.2.1]
* atpG (R9X41_21940): F0F1 ATP synthase subunit gamma [K02115]
* R9X41_21950: F0F1 ATP synthase subunit delta [K02113]
* R9X41_21930: F0F1 ATP synthase subunit epsilon [K02114]
* atpB (R9X41_21965): F0F1 ATP synthase subunit A [K02108]
* R9X41_21955: F0F1 ATP synthase subunit B [K02109]
* atpE (R9X41_21960): F0F1 ATP synthase subunit C [K02110]
* ppa (R9X41_09055): inorganic diphosphatase [K01507; EC 3.6.1.1]
* ppk1 (R9X41_08715): polyphosphate kinase 1 [K00937; EC 2.7.4.1]
* ppk2 (R9X41_16005): polyphosphate kinase 2 [K22468; EC 2.7.4.34]
* ppk2 (R9X41_20030): polyphosphate kinase 2 [K22468; EC 2.7.4.34]

[Modules complete in this genome]
* Cytochrome bd ubiquinol oxidase (M00153)
* NADH:quinone oxidoreductase, prokaryotes (M00144)
* Succinate dehydrogenase, prokaryotes (M00149)
* Cytochrome bc1 complex respiratory unit (M00151)
* Cytochrome c oxidase, prokaryotes (M00155)
* Cytochrome o ubiquinol oxidase (M00417)
* F-type ATPase, prokaryotes and chloroplasts (M00157)
